A KEGG organism pathway
Organism: Rhizobium sophoriradicis CC511 (Prokaryotes > Bacteria > Alphaproteobacteria > Hyphomicrobiales)
Projected from a reference pathway through KEGG orthologs, so not all of it need apply to this organism.
Only part of this genome's gene assignments is listed here.

Reaction sequence 1 (genes listed for only part of it)
1) D-Glucose 1-phosphate => ADP-glucose. ATP + D-Glucose 1-phosphate <=> Diphosphate + ADP-glucose (R00948, EC 2.7.7.27). Catalysed by glucose-1-phosphate adenylyltransferase: glgC (N2597_17470).
2) ADP-glucose => Amylose. ADP-glucose + Amylose <=> ADP + Amylose (R02421, EC 2.4.1.21). Catalysed by starch synthase: glgA (N2597_17475).
3) Amylose => Starch. Reaction R02110.
4) Starch => Maltodextrin. Reaction R11261.
5) Maltodextrin <=> 1-alpha-D-[(1->4)-alpha-D-Glucosyl](n-1)-alpha-D-glucopyranoside (R01824, EC 5.4.99.15). Catalysed by (1->4)-alpha-D-glucan 1-alpha-D-glucosylmutase: treY (N2597_28560).
6) 1-alpha-D-[(1->4)-alpha-D-Glucosyl](n-1)-alpha-D-glucopyranoside => alpha,alpha-Trehalose. 1-alpha-D-[(1->4)-alpha-D-Glucosyl](n-1)-alpha-D-glucopyranoside + H2O <=> alpha,alpha-Trehalose + Maltodextrin (R11256, EC 3.2.1.141). Catalysed by maltooligosyltrehalose trehalohydrolase: treZ (N2597_15530), treZ (N2597_28300).

Further reactions
- Starch => D-Glucose 1-phosphate. Starch + Orthophosphate <=> Amylose + D-Glucose 1-phosphate (R02111, EC 2.4.1.1). Catalysed by 4-alpha-glucanotransferase: malQ (N2597_28305).
- D-Glucose 1-phosphate <=> D-Glucose 6-phosphate (R08639, EC 5.4.2.2). Catalysed by phosphoglucomutase: N2597_17480.
- Maltose => D-Glucose + Amylose. Amylose + n D-Glucose <=> n Maltose (R05196, EC 2.4.1.25). Catalysed by 4-alpha-glucanotransferase: malQ.
- UDP-glucose => Cellulose. UDP-glucose + Cellulose <=> UDP + Cellulose (R02889, EC 2.4.1.12). Catalysed by cellulose synthase (UDP-forming): bcsA (N2597_06105).

The pathway described above: Starch and sucrose metabolism - Rhizobium sophoriradicis CC511
KEGG pathway rsop00500
Class: Metabolism > Carbohydrate metabolism

Modules complete in this genome
- Trehalose biosynthesis, D-glucose-1P => trehalose (M00565)
- Glycogen biosynthesis, glucose-1P => glycogen/starch (M00854)
